Coenzyme metabolism > NAD/NADP biosynthesis > Preiss-Handler salvage pathway
Solanum tuberosum, MapMan bin assignment (Mercator4 v7, UniTato)

Identifier: 7.9.2
Parent bin: Coenzyme metabolism > NAD/NADP biosynthesis
Child terms with annotated genes: Coenzyme metabolism > NAD/NADP biosynthesis > Preiss-Handler salvage pathway > nicotinamidase activities (3); 7 > 9 > 2 > 2 (2)

Coenzyme metabolism > NAD/NADP biosynthesis > Preiss-Handler salvage pathway > nicotinamidase activities (3):
- Soltu.DM.01G003330
- Soltu.DM.01G045280
- Soltu.DM.11G002970

7 > 9 > 2 > 2 (2):
Soltu.DM.02G028570, Soltu.DM.03G005870
